MapMan bin: Nutrient uptake > sulfur assimilation > sulfate assimilation > (phospho)adenosine phosphosulfate reductase (APR)
Species: Marchantia polymorpha
Database: MapMan bin assignment (MapMan store resource 538)
Identifier: 25.2.1.3
Parent bin: Nutrient uptake > sulfur assimilation > sulfate assimilation

Genes assigned to this bin (1):
- mapoly0154s0046
